Roseitalea-porphyridii (paromita98/RECONSTRUCTION-OF-GENOME-SCALE-METABOLIC-MODEL): L-methionine degradation III
Organism: Roseitalea porphyridii
18 reactions and 5 genes.

- H+ + Pyruvate + TPP -> CO2 + 2-Hydroxyethyl-ThPP in the cytosol. pyruvate:thiamin diphosphate acetaldehydetransferase (decarboxylating) (EC 2.2.1.6, 4.1.3.18), encoded by (NZ_CP036532_1_2675862_2674126 or NZ_CP036532_1_3106745_3105153) and NZ_CP036532_1_907990_908997.
- NAD + Ethanol <-> H+ + NADH + Acetaldehyde in the cytosol. Ethanol:NAD+ oxidoreductase (EC 1.1.1.1), encoded by NZ_CP036532_1_1157772_1158878.
- NAD + Glycerol <-> H+ + NADH + D-Glyceraldehyde in the cytosol. Glycerol:NAD+ oxidoreductase (EC 1.1.1.1), encoded by NZ_CP036532_1_1157772_1158878.
- NAD + Retinol <-> H+ + NADH + Retinal in the cytosol. Retinol:NAD+ oxidoreductase (EC 1.1.1.105), encoded by NZ_CP036532_1_1157772_1158878 or NZ_CP036532_1_3197642_3196818.
- H+ + NADH + Propanal <-> NAD + Optal in the cytosol. Propane-1,3-diol:NAD+ 1-oxidoreductase (EC 1.1.1.1), encoded by NZ_CP036532_1_1157772_1158878.
- NAD + 2-phenylethanol <-> H+ + NADH + alpha-Tolualdehyde in the cytosol. Phenylethylalcohol:NAD+ oxidoreductase (EC 1.1.1.1), encoded by NZ_CP036532_1_1157772_1158878.
- NAD + Tyrosol <-> H+ + NADH + 4-Hydroxyphenylacetaldehyde in the cytosol. 4-Hydroxyphenylethanol:NAD+ oxidoreductase (EC 1.1.1.1), encoded by NZ_CP036532_1_1157772_1158878.
- NAD + 5beta-Cholestane-3alpha,7alpha,26-triol <-> H+ + NADH + 3alpha,7alpha-Dihydroxy-5beta-cholestan-26-al in the cytosol. rxn03282 (EC 1.1.1.1), encoded by NZ_CP036532_1_1157772_1158878.
- NAD + 3,4-Dihydroxyphenylethyleneglycol <-> H+ + NADH + 3,4-Dihydroxymandelaldehyde in the cytosol. 3,4-Dihydroxyphenylethyleneglycol:NAD+ oxidoreductase (EC 1.1.1.1), encoded by NZ_CP036532_1_1157772_1158878.
- NAD + Isoamyl alcohol <-> H+ + NADH + 3-Methylbutanal in the cytosol. 3-Methylbutanol:NAD(P) oxidoreductase (EC 1.1.1.1), encoded by NZ_CP036532_1_1157772_1158878.
- NAD + 1-Naphthalenemethanol <-> H+ + NADH + 1-Naphthaldehyde in the cytosol. 1-hydroxymethylnaphthalene:NAD+ oxidoreductase (EC 1.1.1.1), encoded by NZ_CP036532_1_1157772_1158878.
- NAD + (2-Naphthyl)methanol <-> H+ + NADH + 2-Naphthaldehyde in the cytosol. (2-naphthyl)methanol:NAD+ oxidoreductase (EC 1.1.1.1), encoded by NZ_CP036532_1_1157772_1158878.
- H+ + NADH + Chloral hydrate -> H2O + NAD + Trichloroethanol in the cytosol. Trichloroethanol:NAD+ oxidoreductase (EC 1.1.1.1), encoded by NZ_CP036532_1_1157772_1158878.
- H+ + NADH + Aldophosphamide <-> NAD + Alcophosphamide in the cytosol. alcophosphamide:NAD+ oxidoreductase (EC 1.1.1.1), encoded by NZ_CP036532_1_1157772_1158878.
- NAD + 2-Phenyl-1,3-propanediol monocarbamate <-> H+ + NADH + 3-Carbamoyl-2-phenylpropionaldehyde in the cytosol. 2-phenyl-1,3-propanediol monocarbamate:NAD+ oxidoreductase (EC 1.1.1.1), encoded by NZ_CP036532_1_1157772_1158878.
- NAD + 4-Hydroxy-5-phenyltetrahydro-1,3-oxazin-2-one <-> H+ + NADH + 5-Phenyl-1,3-oxazinane-2,4-dione in the cytosol. 4-hydroxy-5-phenyltetrahydro-1,3-oxazin-2-one:NAD+ oxidoreductase (EC 1.1.1.1), encoded by NZ_CP036532_1_1157772_1158878.
- NAD + trans-3-Chloro-2-propene-1-ol <-> H+ + NADH + 3-Chloroallyl aldehyde in the cytosol. trans-3-Chloro-2-propene-1-ol:NAD+ oxidoreductase (EC 1.1.1.1), encoded by NZ_CP036532_1_1157772_1158878.
- NAD + cis-3-Chloro-2-propene-1-ol <-> H+ + NADH + cis-3-Chloroallyl aldehyde in the cytosol. cis-3-Chloro-2-propene-1-ol:NAD+ oxidoreductase (EC 1.1.1.1), encoded by NZ_CP036532_1_1157772_1158878.

Genes: NZ_CP036532_1_2675862_2674126, NZ_CP036532_1_3106745_3105153, NZ_CP036532_1_907990_908997, NZ_CP036532_1_1157772_1158878, NZ_CP036532_1_3197642_3196818